Organism: Christiangramia gaetbulicola. Proteins placed by automatic annotation (unreviewed entries).

Sub-pathway: L-alanine and anthranilate from L-kynurenine
Step 1 of 1: kynureninase (EC 3.7.1.3). Genes: kynU (C8P64_2506, A0A2T6AE57)
  L-kynurenine + H2O = anthranilate + L-alanine + H(+) [RHEA:16813]
  3-hydroxy-L-kynurenine + H2O = 3-hydroxyanthranilate + L-alanine + H(+) [RHEA:25143]

Pathway: L-kynurenine degradation (amino-acid degradation) in Christiangramia gaetbulicola.
